RNA polymerase II transcription pathway
Pan paniscus, Rat Genome Database Pathway Ontology annotations

The series of events governing the synthesis of protein-coding messenger RNA (mRNA) precursors and of transcripts of many classes of non-coding genes.

Identifier: PW:0000127
Parent terms: is a eukaryotic RNA polymerase transcription pathway
Child terms with annotated genes: RNA polymerase II transcription initiation pathway (57); RNA polymerase II transcription elongation pathway (35); RNA polymerase II transcription termination pathway (18); mRNA maturation pathway (141); lncRNA maturation pathway (114)
Evidence codes: ISO sequence orthology

Genes annotated directly (53):
- CCNC (cyclin C): ISO PMID:24088064
- CDC14A (cell division cycle 14A): ISO PMID:22622228
- CDC14B (cell division cycle 14B): ISO PMID:22622228
- CDK12 (cyclin dependent kinase 12): ISO PMID:22622228
- CDK19 (cyclin dependent kinase 19): ISO PMID:24088064
- CDK7 (cyclin dependent kinase 7): ISO PMID:22622228
- CDK8 (cyclin dependent kinase 8): ISO PMID:22622228; ISO PMID:24088064
- CDK9 (cyclin dependent kinase 9): ISO PMID:22622228
- CTDP1 (CTD phosphatase 1): ISO PMID:22622228
- CTDSP1 (CTD small phosphatase 1): ISO PMID:22622228
- MED1 (mediator complex subunit 1): ISO PMID:24088064
- MED10 (mediator complex subunit 10): ISO PMID:24088064
- MED11 (mediator complex subunit 11): ISO PMID:24088064
- MED12 (mediator complex subunit 12): ISO PMID:24088064
- MED12L (mediator complex subunit 12L): ISO PMID:24088064
- MED13 (mediator complex subunit 13): ISO PMID:24088064
- MED13L (mediator complex subunit 13L): ISO PMID:24088064
- MED14 (mediator complex subunit 14): ISO PMID:24088064
- MED15 (mediator complex subunit 15): ISO PMID:24088064
- MED16 (mediator complex subunit 16): ISO PMID:24088064
- MED17 (mediator complex subunit 17): ISO PMID:24088064
- MED18 (mediator complex subunit 18): ISO PMID:24088064
- MED19 (mediator complex subunit 19): ISO PMID:24088064
- MED20 (mediator complex subunit 20): ISO PMID:24088064
- MED21 (mediator complex subunit 21): ISO PMID:24088064
- MED22 (mediator complex subunit 22): ISO PMID:24088064
- MED23 (mediator complex subunit 23): ISO PMID:24088064
- MED24 (mediator complex subunit 24): ISO PMID:24088064
- MED25 (mediator complex subunit 25): ISO PMID:24088064
- MED26 (mediator complex subunit 26): ISO PMID:24088064
- MED27 (mediator complex subunit 27): ISO PMID:24088064
- MED28 (mediator complex subunit 28): ISO PMID:24088064
- MED29 (mediator complex subunit 29): ISO PMID:24088064
- MED30 (mediator complex subunit 30): ISO PMID:24088064
- MED31 (mediator complex subunit 31): ISO PMID:24088064
- MED4 (mediator complex subunit 4): ISO PMID:24088064
- MED6 (mediator complex subunit 6): ISO PMID:24088064
- MED7 (mediator complex subunit 7): ISO PMID:24088064
- MED8 (mediator complex subunit 8): ISO PMID:24088064
- MED9 (mediator complex subunit 9): ISO PMID:24088064
- POLR2A (RNA polymerase II subunit A): ISO PMID:22960599
- POLR2B (RNA polymerase II subunit B): ISO PMID:22960599
- POLR2C (RNA polymerase II subunit C): ISO PMID:22960599
- POLR2D (RNA polymerase II subunit D): ISO PMID:22960599
- POLR2E (RNA polymerase II, I and III subunit E): ISO PMID:22960599
- POLR2F (RNA polymerase II, I and III subunit F): ISO PMID:22960599
- POLR2G (RNA polymerase II subunit G): ISO PMID:22960599
- POLR2H (RNA polymerase II, I and III subunit H): ISO PMID:22960599
- POLR2I (RNA polymerase II subunit I): ISO PMID:22960599
- POLR2K (RNA polymerase II, I and III subunit K): ISO PMID:22960599
- POLR2L (RNA polymerase II, I and III subunit L): ISO PMID:22960599
- RPAP2 (RNA polymerase II associated protein 2): ISO PMID:22622228
- SSU72 (SSU72 homolog, RNA polymerase II CTD phosphatase): ISO PMID:22622228

Further genes annotated to more specific terms (226):
SNRPA1, BCAS2, TADA2A, RNGTT, TAF6, PPIH, GTF2A1, FIP1L1, CDC5L, HNRNPA1, PRPF19, HNRNPA2B1, PRPF4, GTF2E1, MBIP, LSM8, TAF7, EFTUD2, SNU13, MLLT3, ELL3, LOC100988043, ZZZ3, SNRNP200, YEATS2,
RTF1, AQR, HNRNPAB, SRSF10, HNRNPR, PAF1, TXNL4A, RAMAC, PTBP2, U2AF1, SYNCRIP, GTF2H5, SF3B6, ERCC2, PRPF18, GTF2H4, PAPOLG, PABPN1, SRSF3, LSM7, AFF1, SART3, TRRAP, CSTF2, HNRNPA3,
SF3B5, POLE3, PPIL2, MAGOHB, TCEA3, RBMX, HNRNPC, TAF3, PPIL3, NUDT21, SYMPK, SNRPC, GTF2F1, SRRM2, SF3B2, SUPT4H1, LSM5, PPIG, PPIL1, ENY2, TAF5, CPSF1, GTF2H1, HNRNPL, SF1,
XRN2, AAR2, TIAL1, XAB2, WDR33, NELFB, BUD31, TAF6L, SUPT3H, NELFE, CTNNBL1, TBP, TADA1, ISY1, DXO, CSTF1, MLLT1, LSM2, RNPS1, SNRPB2, PRPF3, DDX23, SNRNP70, PAPOLB, DDX46,
ERCC3, SF3B3, CPSF6, SRSF5, HNRNPH3, PRPF8, MBNL1, CPSF3, CPSF7, PPIE, SYF2, SRRM4, TAF10, SRSF1, HNRNPU, SNRPD3, DHX15, SRSF9, DHX38, DDX39B, GTF2B, KAT14, CCNH, SRRM1, CCDC12,
DDX42, DHX8, NCBP1, SUPT16H, SNRPB, MNAT1, CPSF2, SF3A1, ELL, CSTF2T, SNRPE, SLU7, TADA3, CPSF4, SRSF4, CCNK, CLP1, KAT2B, HNRNPM, CRNKL1, HSPA8, LSM4, WDR5, CCNT2, U2AF2,
SNRPF, SNW1, TAF11, SF3B1, DHX16, PCF11, SNRPA, NELFCD, HCFC2, SNRPD2, NELFA, PTBP1, SNRPG, TAF13, GTF2F2, PLRG1, CCNT1, ERCC5, TCEA1, GTF2E2, TAF2, DR1, CDC73, ATXN7, SF3A2,
SGF29, CWC15, PNN, TAF12, TAF1, NCBP2, LEO1, KAT2A, LSM6, SNRPD1, SRSF2, CTR9, CSTF3, HNRNPA0, GTF2H3, AFF4, SF3B4, TAF4, QKI, ELL2, SRSF6, RNMT, LSM3, SUPT5H, TADA2B,
HNRNPH1, SKIC8, TCEA2, PAPOLA, PRPF6, TAF8, SF3A3, TAF5L, SUPT7L, TAF9, SUPT20H, GTF2A2, HNRNPD, RBM8A, SRSF12, EAF2, HNRNPK, SRSF11, TAF15, SRSF7, PRPF31, EAF1, ATXN7L3, SSRP1, RBM22,
USP22
